Organism: Zea mays
Source: MapMan bin assignment (MapMan store resource 537)

Chorismate mutase (4):
- LOC100191856 (chorismate mutase)
- Zm00001d012674
- LOC100272431 (Chorismate mutase 1 chloroplastic)
- LOC103653478 (chorismate mutase 2, cytosolic-like)

Prephenate aminotransferase (2):
- LOC100276531 (glutamate-oxaloacetate transaminase4)
- LOC100274472 (uncharacterized LOC100274472)

Arogenate dehydrogenase (4):
LOC100281038, LOC100281078, LOC100284089, LOC100276497

Arogenate dehydratase (9):
LOC100193934, LOC100273734, LOC100273905, LOC100279620, LOC100281744, LOC100285822, LOC100382589, Zm00001d005351, Zm00001d047072

MapMan bin: Amino acid metabolism > shikimate group amino acid biosynthesis > phenylalanine and tyrosine
Identifier: 4.5.2
Parent bin: Amino acid metabolism > shikimate group amino acid biosynthesis
Child terms with annotated genes: Amino acid metabolism > shikimate group amino acid biosynthesis > phenylalanine and tyrosine > chorismate mutase (4); Amino acid metabolism > shikimate group amino acid biosynthesis > phenylalanine and tyrosine > prephenate aminotransferase (PPA-AT) (2); Amino acid metabolism > shikimate group amino acid biosynthesis > phenylalanine and tyrosine > arogenate dehydrogenase (ADH) (4); Amino acid metabolism > shikimate group amino acid biosynthesis > phenylalanine and tyrosine > arogenate dehydratase (ADT) (9)
